EMBL GEMs Saccharopolyspora flava DSM 44771: Glycine and Serine Metabolism
Organism: Saccharopolyspora flava DSM 44771
9 reactions and 15 genes.
The model file names no subsystems; reactions are grouped by the subsystem or pathway that their identifiers have in BiGG, VMH, KEGG or MetaCyc, so a group may be only a fragment of its pathway.

- Nicotinamide adenine dinucleotide phosphate + D-Serine <=> 2-Aminomalonate semialdehyde + H+ + Nicotinamide adenine dinucleotide phosphate - reduced in the cytosol. D-serine dehydrogenase, encoded by WP_093418372.1.
- Nicotinamide adenine dinucleotide phosphate + L-Serine <=> 2-Aminomalonate semialdehyde + H+ + Nicotinamide adenine dinucleotide phosphate - reduced in the cytosol. L-serine dehydrogenase (EC 1.1.1.276), encoded by WP_093418372.1.
- ATP + (R)-Glycerate => D-Glycerate 2-phosphate + ADP + H+ in the cytosol. Glycerate kinase (EC 2.7.1.31), encoded by WP_093414080.1 or WP_093419470.1.
- 3-Phospho-D-glycerate + Nicotinamide adenine dinucleotide => 3-Phosphohydroxypyruvate + H+ + Nicotinamide adenine dinucleotide - reduced in the cytosol. Phosphoglycerate dehydrogenase (EC 1.1.1.95), encoded by WP_093412970.1 or WP_093413485.1 or WP_093421480.1.
- 3-Phosphohydroxypyruvate + L-Glutamate => 2-Oxoglutarate + O-Phospho-L-serine in the cytosol. Phosphoserine transaminase (EC 2.6.1.52), encoded by WP_093415405.1.
- H2O + O-Phospho-L-serine => Phosphate + L-Serine in the cytosol. Phosphoserine phosphatase (L-serine) (EC 3.1.3.3), encoded by WP_093414727.1 or WP_093414841.1.
- L-Serine + 5,6,7,8-Tetrahydrofolate <=> Glycine + H2O + 5,10-Methylenetetrahydrofolate in the cytosol. Glycine hydroxymethyltransferase, reversible (EC 2.1.2.1), encoded by WP_093413053.1.
- Acetyl-CoA + Glycine <=> L-2-Amino-3-oxobutanoate + Coenzyme A in the cytosol. Glycine C-acetyltransferase (EC 2.3.1.37), no gene assigned.
- L-Serine => Ammonium + Pyruvate in the cytosol. L-serine deaminase (EC 4.3.1.19), encoded by WP_093413711.1 or WP_093415154.1 or WP_093419222.1 or WP_093420310.1 or WP_093421913.1.